Organism: Zea mays CML228
Source: MaizeGDB_E2P2_CML228 E2P2 pathway table (computationally predicted pathway/genome database)

Reaction steps:
1. L-arginine + H+ => agmatine + CO2 (EC 4.1.1.19; location: periplasm (sensu Gram-negative Bacteria), cytosol)
   enzyme: arginine decarboxylase, encoded by Zm00022ab064940, Zm00022ab187440, Zm00022ab363780, Zm00022ab384090, Zm00022ab400120, Zm00022ab447550, Zm00022ab447560, Zm00022ab447570
2. H2O + agmatine => ammonium + N-carbamoylputrescine (EC 3.5.3.12)
   enzyme: agmatine deiminase, encoded by Zm00022ab430850
3. 2 H+ + N-carbamoylputrescine + H2O => putrescine + CO2 + ammonium (EC 3.5.1.53)
   enzyme: N-carbamoylputrescine amidase, encoded by Zm00022ab246360
4. H2O + L-arginine => urea + L-ornithine (EC 3.5.3.1)
   enzyme: arginase, encoded by Zm00022ab425170
5. L-ornithine + H+ => putrescine + CO2 (EC 4.1.1.17)
   enzyme: ornithine decarboxylase, encoded by Zm00022ab115250, Zm00022ab325910, Zm00022ab337590, Zm00022ab448490
6. S-adenosyl-L-methionine + H+ => S-adenosyl 3-(methylsulfanyl)propylamine + CO2 (EC 4.1.1.50)
   enzyme: adenosylmethionine decarboxylase, encoded by Zm00022ab078950, Zm00022ab186470, Zm00022ab319090, Zm00022ab319110, Zm00022ab319120, Zm00022ab432020
7. putrescine + S-adenosyl 3-(methylsulfanyl)propylamine => H+ + spermidine + S-methyl-5'-thioadenosine (EC 2.5.1.16)
   enzyme: spermidine synthase, encoded by Zm00022ab095760, Zm00022ab206910, Zm00022ab233420, Zm00022ab311050
8. spermidine + S-adenosyl 3-(methylsulfanyl)propylamine => H+ + spermine + S-methyl-5'-thioadenosine (EC 2.5.1.22)
   enzyme: spermine synthase, encoded by Zm00022ab206910, Zm00022ab233420, Zm00022ab388700, Zm00022ab443740

Genes (27): Zm00022ab064940, Zm00022ab187440, Zm00022ab363780, Zm00022ab384090, Zm00022ab400120, Zm00022ab447550, Zm00022ab447560, Zm00022ab447570, Zm00022ab430850, Zm00022ab246360, Zm00022ab425170, Zm00022ab115250, Zm00022ab325910, Zm00022ab337590, Zm00022ab448490, Zm00022ab078950, Zm00022ab186470, Zm00022ab319090, Zm00022ab319110, Zm00022ab319120, Zm00022ab432020, Zm00022ab095760, Zm00022ab206910, Zm00022ab233420, Zm00022ab311050, Zm00022ab388700, Zm00022ab443740

The pathway described above is: superpathway of polyamine biosynthesis II

Identifier: POLYAMINSYN3-PWY
Synonyms: polyamn
Pathway class: Amide, Amidine, Amine, and Polyamine Biosynthesis
Sub-pathways: spermidine biosynthesis I; putrescine biosynthesis III; putrescine biosynthesis II
Evidence in the reference record: computational

Summary (from the reference record of this pathway):
The polyamines (the most common of which are putrescine, spermidine, and spermine) are a group of positively charged organic polycations that are involved in many biological processes, including binding to nucleic acids, stabilizing membranes, and stimulating several enzymes [PMID 3157043, 4873311, 1409623, 2185470]. While it is clear that polyamines are essential for normal cell growth, we still do not fully understand their specific molecular functions in vivo [PMID 3157043]. putrescine and spermidine are found in all life forms, and spermine is found mostly in eukaryotes. In plants, the biosynthesis of polyamines proceeds through N-carbamoylputrescine. The enzyme involved in reaction from N-carbamoylputrescine to putrescine has recently been described [PMID 12435743].
